Organism: Cylindrobasidium torrendii FP15055 ss-10. Proteins placed by automatic annotation (unreviewed entries).

Other members. Genes: CYLTODRAFT_486752 (A0A0D7BP40)

Pathway: IMP biosynthesis via salvage pathway (purine metabolism) in Cylindrobasidium torrendii FP15055 ss-10.
